EMBL GEMs Actinomadura kijaniata NBRC 14229, a genome-scale metabolic model of Actinomadura kijaniata NBRC 14229: subsystems with one or two reactions
The model file names no subsystems; reactions are grouped by the subsystem or pathway that their identifiers have in BiGG, VMH, KEGG or MetaCyc, so a group may be only a fragment of its pathway.

Glycolysis
- ATP + 2 H+ + 2-Dehydro-D-gluconate => ADP + 6-Phospho-2-dehydro-D-gluconate in the cytosol. Dehydrogluconokinase (EC 2.7.1.13), encoded by WP_083999566.1.
- NADPH + 6-Phospho-2-dehydro-D-gluconate <=> 6-Phospho-D-gluconate + 2 H+ + NADP+ in the cytosol. Phosphogluconate 2 dehydrogenase (EC 1.1.1.43), encoded by WP_067818880.1.

Ubiquinone and other terpenoid-quinone biosynthesis
- 2-Oxoglutarate + H+ + Isochorismate => 2-Succinyl-6-hydroxy-2,4-cyclohexadiene-1-carboxylate + CO2 + Pyruvate in the cytosol. 2 succinyl 6 hydroxy 2 4 cyclohexadiene 1 carboxylate synthase (EC 2.2.1.9, 2.5.1.64, 4.1.1.71), encoded by WP_067824648.1.

Benzoate degradation
- CoA + 3-Oxoadipyl-CoA => Acetyl-CoA + Succinyl-CoA in the cytosol. 3-oxoadipyl-CoA thiolase (EC 2.3.1.174), encoded by WP_067814616.1.

Aminosugars metabolism
- N-Acetyl-D-glucosamine 6-phosphate <=> N-Acetyl-D-glucosamine 1-phosphate in the cytosol. Phosphoacetylglucosamine mutase (EC 5.4.2.3), encoded by WP_067822781.1.

Nucleotides
- DAMP + DATP <=> 2 DADP in the cytosol. Adenylate kinase (d form), encoded by WP_067822830.1.
- ATP + H+ + Sulfate => Adenosine 5'-phosphosulfate + Diphosphate in the cytosol. Sulfate adenylyltransferase (EC 2.7.7.4), encoded by WP_067811722.1 and WP_067827589.1.

Purine synthesis
- Adenosine + GTP => AMP + GDP + H+ in the cytosol. Adenosine kinase, encoded by WP_067830657.1.
- Adenosine + DGTP => AMP + DGDP + H+ in the cytosol. Adenosine kinase, encoded by WP_067830657.1.

Transport of unknown mechanism
- Acetamide [extracellular space] <=> Acetamide [cytosol]. Acetamide transport, extracellular, no gene assigned.

Coenzymes and prosthetic groups
- 5-amino-1-(5-phospho-D-ribosyl)imidazole + H2O => 4-Amino-5-hydroxymethyl-2-methylpyrimidine + Glycolaldehyde + 0.5 O2 + Phosphate in the cytosol. 4 amino 5 hydroxymethyl 2 methylpyrimidine synthetase, encoded by WP_067816386.1.
- Dethiobiotin + 2 Sulfur => Biotin + H+ + Hydrogen sulfide in the cytosol. Biotin synthase (EC 2.8.1.6), encoded by WP_067820194.1.

IMP Biosynthesis
- 5-amino-1-(5-phospho-D-ribosyl)imidazole + CO2 <=> 5-amino-1-(5-phospho-D-ribosyl)imidazole-4-carboxylate + H+ in the cytosol. Phosphoribosylaminoimidazole carboxylase (EC 4.1.1.21), encoded by (WP_067825191.1 and WP_067825207.1) or (WP_067825191.1 and WP_067833320.1).

Glycerolipid metabolism
- D-Glyceraldehyde + H+ + NADPH => Glycerol + NADP+ in the cytosol. Alcohol dehydrogenase  glycerol  NADP (EC 1.1.1.72), encoded by WP_067819212.1 or WP_083998695.1.
- D-Glyceraldehyde + H2O + NAD+ => (R)-Glycerate + 2 H+ + NADH in the cytosol. D-Glyceraldehyde dehydrogenase (EC 1.2.1.3), encoded by WP_067832529.1.

Ubiquinone Biosynthesis
- 2-Demethylmenaquinone 8 + S-Adenosyl-L-methionine + H+ => S-Adenosyl-L-homocysteine + Menaquinol 8 in the cytosol. S-adenosylmethione:2-demthylmenaquinone methyltransferase (menaquinone 8), encoded by WP_067824903.1.

ATP-driven transport
- ATP [cytosol] + H2O [cytosol] + L-Arginine [extracellular space] => ADP [cytosol] + L-Arginine [cytosol] + H+ [cytosol] + Phosphate [cytosol]. L-arginine transport via ABC system (EC 3.6.3.21), encoded by WP_067812471.1 and WP_067819676.1 and WP_083999823.1.

Urea cycle/amino group metabolism
- L-Arginine + H2O => Ornithine + Urea in the cytosol. Arginase (EC 3.5.3.1), encoded by WP_067829039.1.

Alternate Carbon and Nitrogen source, Amines and Polyamines Metabolism
- Betaine aldehyde + H2O + NADP+ => Glycine betaine + 2 H+ + NADPH in the cytosol. Betaine-aldehyde dehydrogenase (EC 1.2.1.8), encoded by WP_067831784.1 or WP_067833069.1.
- H2O + Choline sulfate => Choline + H+ + Sulfate in the cytosol. CHOLINE-SULFATASE-RXN (EC 3.1.6.6), encoded by WP_067833067.1.

Butanoate metabolism
- NAD+ + R R 2 3 Butanediol <=> H+ + NADH + R Acetoin in the cytosol. R R  butanediol dehydrogenase (EC 1.1.1.4), encoded by WP_067823697.1.
- CO2 + H2O <=> H+ + Bicarbonate in the cytosol. HCO3 equilibration reaction (EC 4.2.1.1), encoded by WP_067823858.1 or WP_067832183.1 or WP_084000856.1 (can also be spontaneous).

Pyrimidine metabolism
- CTP + H+ + H2O => Ammonium + UTP in the cytosol. DCTP deaminase (EC 3.5.4.13), encoded by WP_067814644.1.
- DUMP + H+ + 5,10-Methylenetetrahydrofolate + NADPH => DTMP + NADP+ + 5,6,7,8-Tetrahydrofolate in the cytosol. Thymidylate synthase (FAD dependent) (EC 2.1.1.148), encoded by WP_084000278.1.

Secondary transporters
- 2-Dehydro-3-deoxy-D-gluconate [extracellular space] + H+ [extracellular space] <=> 2-Dehydro-3-deoxy-D-gluconate [cytosol] + H+ [cytosol]. 2-dehydro-3-deoxy-D-gluconate transport via proton symport, reversible, no gene assigned.
- H+ [extracellular space] + D-Sorbitol [extracellular space] => H+ [cytosol] + D-Sorbitol [cytosol]. D sorbitol transport in via proton symport, no gene assigned.

Folate biosynthesis
- Dihydroneopterin => Glycolaldehyde + 2 Amino 4 hydroxy 6 hydroxymethyl 7 8 dihydropteridine in the cytosol. Dihydroneopterin aldolase, encoded by WP_084000390.1.
- 4-Aminobenzoate + 2 Amino 4 hydroxy 6 hydroxymethyl 7 8 dihydropteridine => Dihydropteroate + H2O in the cytosol. Dihydropteroate synthase, encoded by WP_083999617.1.

UTP/CTP de novo Synthesis
- (S)-Dihydroorotate + Menaquinone 6 <=> Orotate + Menaquinol 6 in the cytosol. DHORD3 (EC 1.3.3.1), encoded by WP_067827143.1.

Phenylacetyl-CoA pathway
- CoA + 2 H2O + 1,2-Dihydroxy-1,2-dihydrophenylacetyl-CoA => (3S)-3-Hydroxyadipyl-CoA + Acetyl-CoA + H+ + H2 in the cytosol. 1,2-Dihydroxy-1,2-dihydrophenylacetyl-CoA Hydratase/Isomerase/Ketothiolase complex, encoded by WP_067811713.1 and WP_067814616.1 and WP_067832891.1.

Cellulose Metabolism
- 124 H2O + Celluose (n=500 repeating units, beta-1,4 glc) => 125 Cellulose (n=4 repeating units) in the extracellular space. Endoglucanase (beta-1,4 glc) (extracellular), encoded by WP_083999693.1.

Methane metabolism
- Formate + NAD+ => CO2 + NADH in the cytosol. Formate dehydrogenase (EC 1.2.1.2), encoded by WP_067811289.1 and WP_067812133.1.

Wood Ljungadhl Pathway
- CO2 + H+ + Ferredoxin (reduced form 4:2) => Formate + Ferredoxin (oxidized form 4:2) in the cytosol. Formate Dehydrogenase(Ferredoxin dependent), encoded by WP_067814030.1.

Respiratory chain
- NADP+ + Reduced ferredoxin <=> H+ + NADPH + Oxidized ferredoxin in the cytosol. FRDO (EC 1.18.1.2), encoded by WP_067812363.1 and WP_067812382.1.

One carbon pool by folate
- 5,6,7,8-Tetrahydrofolate + S Aminomethyldihydrolipoylprotein => 5,10-Methylenetetrahydrofolate + Ammonium + Dihydrolipolprotein in the cytosol. Glycine cleavage complex (EC 2.1.2.10), encoded by WP_067829341.1 or (WP_067829341.1 and WP_067829343.1).

Glyoxylate and dicarboxylate metabolism
- Glycolate + O2 => Glyoxylate + Hydrogen peroxide in the cytosol. Glycolate oxidase (EC 1.1.3.15), encoded by WP_067830777.1 or WP_083999323.1 or WP_083999972.1 or (WP_067830729.1 and WP_067830731.1 and WP_067830734.1).
- Glyoxylate + H2O + NAD+ => 2 H+ + NADH + Oxalate in the cytosol. Glyoxylate oxidase, encoded by WP_067832529.1.

Terpenoid backbone biosynthesis
- Hydroxymethylglutaryl CoA => Acetoacetate + Acetyl-CoA in the cytosol. Hydroxymethylglutaryl-CoA lyase (EC 4.1.3.4), encoded by WP_067822965.1 or WP_067824000.1.

Channel-type facilitator
- Potassium [cytosol] + H+ [extracellular space] => H+ [cytosol] + Potassium [extracellular space]. Potassium transport out via proton antiport, encoded by WP_083999287.1.
- Nitrite [cytosol] => Nitrite [extracellular space]. Nitrite transport, extracellular, encoded by WP_067830059.1.

Laminarine Metabolism
- H2O + Laminaribiose => 2 D-Glucose in the cytosol. Laminaribiase, encoded by WP_067812085.1 or WP_067819794.1.
- 14 H2O + Laminarin (n=30 repeat units, beta -1,3 glc) => 15 Laminaribiose in the extracellular space. Laminarinase (extracellular), encoded by WP_083999952.1.

Photosynthesis
- H+ + NADPH + 0.5 O2 => H2O + NADP+ in the cytosol. Mehler reaction (EC 1.6.3.2), encoded by WP_083999958.1.

Inositol phosphate metabolism
- D-Glucose 6-phosphate => 1D-myo-Inositol 1-phosphate in the cytosol. Myo Inositol 1 phosphate synthase (EC 5.5.1.4), encoded by WP_067814786.1 or WP_067816149.1 or WP_067831136.1 or WP_083999411.1.

1 2 Propanediol Catabolism
- CoA + NAD+ + Propanal <=> H+ + NADH + Propanoyl-CoA in the cytosol. Methylmalonate-semialdehyde dehydrogenase (propanol) (EC 1.2.1.87), encoded by WP_067813135.1.

Inositol Metabolism
- CoA + Malonate semialdehyde + NAD+ => Acetyl-CoA + CO2 + NADH in the cytosol. Methylmalonate-semialdehyde dehydrogenase (malonic semialdehyde) (EC 1.2.1.27), encoded by WP_067813135.1.

Mannitol Metabolism
- NAD+ + D-Mannitol => D-Fructose + H+ + NADH in the cytosol. Mannitol dehydrogenase (fructose) (EC 1.1.1.67), encoded by WP_067828804.1.
- NAD+ + D-Mannitol <=> H+ + D-Mannose + NADH in the cytosol. Mannitol dehydrogenase (EC 1.1.1.255), encoded by WP_067828804.1.

Sugar Metabolism
- Maltoheptaose => Maltooligosyltrehalose in the cytosol. MOTS, encoded by WP_067831595.1.
- H2O + Maltooligosyltrehalose => Maltopentaose + Trehalose in the cytosol. MOTH, encoded by WP_067831593.1.

Energy Metabolism
- 3 H+ [cytosol] + NADH [cytosol] + Ubiquinone [cytosol] => NAD+ [cytosol] + 2 H+ [extracellular space] + Ubiquinol [cytosol]. NADH dehydrogenase, encoded by WP_067819242.1.

NAD Metabolism
- ATP + Deamino-NAD+ + L-Glutamine + H2O => AMP + L-Glutamate + H+ + NAD+ + Diphosphate in the cytosol. Nicotinate-mononucleotide adenylyltransferase (EC 6.3.5.1), encoded by WP_067815844.1 or WP_067820101.1.
- H2O + NMN => Phosphate + N Ribosylnicotinamide C11H15N2O5 in the cytosol. Nicotinamide ribonucleotide phosphohydrolase (EC 3.1.3.5), no gene assigned.

Nicotinate and nicotinamide metabolism
- H+ + Nicotinate + 5-Phospho-alpha-D-ribose 1-diphosphate => Nicotinate D-ribonucleotide + Diphosphate in the cytosol. NAPRTase (EC 2.4.2.11), encoded by WP_083999643.1.

Other
- H+ + Ammonia <=> Ammonium in the cytosol. Ammomnium proton dissociation, spontaneous (no gene).

Biomass and maintenance functions
- ATP + H2O => ADP + H+ + Phosphate in the cytosol. Nucleoside-triphosphatase (ATP) (EC 3.6.4.9), encoded by WP_067819470.1 or WP_067822000.1 or WP_067823413.1 or WP_067826143.1.
- ATP + H2O => ADP + H+ + Phosphate in the cytosol. ATP maintenance requirement (EC 3.6.1.15, 3.6.1.3, 3.6.1.5), spontaneous (no gene).

Nitrite metabolism
- Nitrate + Reduced thioredoxin => H2O + Nitrite + Oxidized thioredoxin in the cytosol. NTRARz, encoded by WP_067831249.1.

Gluconeogenesis
- H+ + Pyruvate + Lipoamide => CO2 + S-Acetyldihydrolipoamide in the cytosol. Pyruvate dehydrogenase (lipoamide) (EC 1.2.4.1), encoded by WP_067810881.1 or (WP_067811704.1 and WP_067811705.1).
- CoA + S-Acetyldihydrolipoamide <=> Acetyl-CoA + Dihydrolipoamide in the cytosol. Pyruvate dehydrogenase (dihydrolipoamide) reversible (EC 2.3.1.12), encoded by WP_067811702.1.

Phenylalanine metabolism
- H2 + O2 + Phenylacetyl-CoA => 1,2-Dihydroxy-1,2-dihydrophenylacetyl-CoA in the cytosol. Phenylacetyl-CoA oxygenase/reductase, encoded by WP_067811715.1 and WP_067811717.1 and WP_067811718.1 and WP_067811720.1 and WP_067811765.1.

Respiration
- ATP + Diphosphate => ADP + Inorganic triphosphate in the cytosol. Polyphosphate kinase, encoded by WP_067814691.1.

CoA Biosynthesis
- D-4'-Phosphopantothenate + ATP + L-Cysteine => N-((R)-4-Phosphopantothenoyl)-L-cysteine + AMP + H+ + Diphosphate in the cytosol. 4'-Phosphopantothenate:L-cysteine ligase (EC 6.3.2.5), encoded by WP_067811354.1.

Calvin cycle/Pentose phosphate pathway
- ATP + D-Ribulose 5-phosphate => ADP + H+ + D-Ribulose 1,5-bisphosphate in the cytosol. Phosphoribulokinase (EC 2.7.1.19), encoded by WP_084000245.1.

Vitamin B6 metabolism
- O2 + Pyridoxine => Hydrogen peroxide + Pyridoxal in the cytosol. Pyridoxine oxidase (EC 1.4.3.5), encoded by WP_067825033.1.

Pyridoxine Metabolism
- 2 Hydrogen peroxide + Pyridoxamine => 2 H2O + Ammonium + 0.5 O2 + Pyridoxal in the cytosol. Pyridoxal oxidase (EC 1.4.3.5), encoded by WP_067825033.1.

Alternate Carbon source
- H2O + Raffinose => D-Fructose + Melibiose in the periplasm. Raffinose hydrolase (EC 3.2.1.26), no gene assigned.

Carbon fixation
- O2 + D-Ribulose 1,5-bisphosphate => 2-Phosphoglycolate + 3-Phospho-D-glycerate + 2 H+ in the cytosol. Ribulose-bisphosphate carboxylase (EC 4.1.1.39), encoded by WP_067823232.1 and WP_067823234.1.

Cofactor Metabolism
- Isochorismate + Succinic semialdehyde => 2-Succinyl-6-hydroxy-2,4-cyclohexadiene-1-carboxylate + Pyruvate in the cytosol. SHCHCS, encoded by WP_067824648.1.
- Fe2+ + Sirohydrochlorin 2 => 2 H+ + Siroheme in the cytosol. SHCHF2, encoded by WP_083999702.1.

Oxidoreduction of electron transfer metabolites
- H+ + NADPH + Succinyl-CoA <=> CoA + NADP+ + Succinic semialdehyde in the cytosol. Succinyl-coA reductase (NADPH) (EC 1.2.1.76), encoded by WP_067815672.1.

Cofactor and Prosthetic Group Metabolism
- Hydrogen peroxide + Reduced thioredoxin => 2 H2O + Oxidized thioredoxin in the cytosol. Hydrogen peroxide reductase (thioredoxin) (EC 1.11.1.16), encoded by WP_067823077.1 or (WP_067816279.1 and WP_083999645.1) or (WP_067831158.1 and WP_083999645.1) or (WP_067832499.1 and WP_083999645.1) or (WP_083998761.1 and WP_083999645.1).

Tryptophan metabolism
- 2-Oxoglutarate + L-Tryptophan <=> L-Glutamate + Indolepyruvate in the cytosol. Tryptophan transaminase (EC 2.6.1.27), encoded by WP_067814480.1 or WP_067831471.1 or WP_083999490.1 or WP_083999600.1.

UREA CYCLE
- 2 H+ + H2O + Urea => CO2 + 2 Ammonium in the cytosol. Urease (EC 3.5.1.5), encoded by WP_067822572.1 and WP_067822575.1 and WP_067822578.1.

Transport, ABC system
- ATP [cytosol] + H2O [cytosol] + Urea [periplasm] => ADP [cytosol] + H+ [cytosol] + Phosphate [cytosol] + Urea [cytosol]. Urea transport via ABC system (periplasm), encoded by WP_067811970.1 and WP_067817062.1 and WP_067817065.1 and WP_067817068.1 and WP_083999624.1.